A KEGG organism pathway
Organism: Kwoniella mangroviensis (Eukaryotes > Fungi > Basidiomycetes > Tremellomycetes)
The steps and any description are KEGG's general ones. This genome's genes are matched to them by orthology.

Interactions and regulation (reference wiring, genes placed by orthology)
  Key: -> activation, -| inhibition, => induced expression, =| repressed expression, --- binding, -+- dissociation, ..> indirect effect, -/- lost interaction, ... state change.
  Sirolimus (JAN/USAN/INN) is linked to I203_105367 (relation type not given)
  I203_105367 -> the complex of I203_108471 + I203_101526
  I203_106637 -> I203_107052 (phosphorylation)
  I203_107052 -> I203_102772 (phosphorylation)
  I203_102772 -> I203_103911 (phosphorylation)
  I203_100740 -> I203_101395 (phosphorylation)
  I203_101395 -> I203_105173/I203_102761/I203_105067 (indirect effect)
  I203_103030 -> I203_101198
  I203_101198 -> I203_107582
  I203_107563 -> I203_101198

Genes
  I203_105633 (30161260): 1-phosphatidylinositol-4-phosphate 5-kinase [K00889; EC 2.7.1.68]
  I203_107894 (30164601): DNA polymerase gamma 1 [K02332; EC 2.7.7.7]
  I203_106637 (30166678): classical protein kinase C alpha type [K02677; EC 2.7.11.13]
  I203_105173 (30160807): casein kinase II subunit alpha [K03097; EC 2.7.11.1]
  I203_102761 (30163550): casein kinase II subunit beta [K03115]
  I203_105067 (30168227): casein kinase II subunit beta [K03115]
  I203_101395 (30165262): p38 MAP kinase [K04441; EC 2.7.11.24]
  I203_103911 (30166031): mitogen-activated protein kinase 7 [K04464; EC 2.7.11.24]
  I203_105367 (30160997): serine/threonine-protein kinase mTOR [K07203; EC 2.7.11.1]
  I203_102593 (30163390): serine/threonine-protein kinase ULK2 [K08269; EC 2.7.11.1]
  I203_102772 (30163559): mitogen-activated protein kinase kinase [K08294; EC 2.7.12.2]
  I203_107582 (30162143): autophagy-related protein 11 [K08330]
  I203_100191 (30165750): GABA(A) receptor-associated protein [K08341]
  I203_100272 (30165668): ATP-dependent metalloprotease [K08955; EC 3.4.24.-]
  I203_108471 (30165180): small nuclear ribonucleoprotein D3 [K11088]
  I203_100740 (30166540): mitogen-activated protein kinase kinase [K11227; EC 2.7.12.2]
  I203_107052 (30161612): mitogen-activated protein kinase kinase kinase [K11229; EC 2.7.11.25]
  I203_101526 (30165391): paired amphipathic helix protein Sin3a [K11644]
  I203_106053 (30164344): ubiquitin carboxyl-terminal hydrolase 10 [K11841; EC 3.4.19.12]
  I203_101198 (30162646): dynamin 1-like protein [K17065; EC 3.6.5.5]
  I203_107563 (30162126): mitochondrial distribution and morphology protein 12 [K17765]
  I203_106702 (30167603): mitochondrial proton/calcium exchanger protein [K17800]
  I203_103030 (30163820): mitochondrial fission 1 protein [K17969]
  I203_101994 (30163003): protein phosphatase PTC6 [K19708; EC 3.1.3.16, 3.1.3.43]

The pathway described above: Mitophagy - yeast - Kwoniella mangroviensis
KEGG pathway kmg04139
Class: Cellular Processes > Transport and catabolism
